A KEGG organism pathway
Organism: Actinomyces oris (Prokaryotes > Bacteria > Actinomycetota > Actinomyces)
Derived from the reference map by orthology, which does not show that the pathway is active here.

[Reactions]
  L-Asparagine => L-Aspartate. L-Asparagine + H2O <=> L-Aspartate + Ammonia (R00485, EC 3.5.1.1). Catalysed by L-asparaginase: AXE84_03555.
  Dhurrin => (S)-4-Hydroxymandelonitrile. Dhurrin + H2O <=> (S)-4-Hydroxymandelonitrile + beta-D-Glucose (R10035, EC 3.2.1.21). Catalysed by beta-glucosidase: AXE84_01570.
  Glycine <=> L-Serine. 5,10-Methylenetetrahydrofolate + Glycine + H2O <=> Tetrahydrofolate + L-Serine (R00945, EC 2.1.2.1). Catalysed by glycine hydroxymethyltransferase: AXE84_01315.
  Prunasin => Mandelonitrile. Prunasin + H2O <=> Mandelonitrile + D-Glucose (R02558, EC 3.2.1.21). Catalysed by beta-glucosidase: AXE84_01570.
  Amygdalin => Prunasin. Prunasin + D-Glucose <=> Amygdalin + H2O (R02985, EC 3.2.1.21). Catalysed by beta-glucosidase: AXE84_01570.
  Lotaustralin => (2R)-2-Hydroxy-2-methylbutanenitrile. Lotaustralin + H2O <=> (2R)-2-Hydroxy-2-methylbutanenitrile + beta-D-Glucose (R10039, EC 3.2.1.21). Catalysed by beta-glucosidase: AXE84_01570.
  Linamarin => Acetone cyanohydrin. Linamarin + H2O <=> Acetone cyanohydrin + beta-D-Glucose (R10040, EC 3.2.1.21). Catalysed by beta-glucosidase: AXE84_01570.

Name of this pathway: Cyanoamino acid metabolism - Actinomyces oris
KEGG pathway aos00460
Class: Metabolism > Metabolism of other amino acids
